A KEGG organism pathway
Organism: Oceanimonas sp. GK1 (Prokaryotes > Bacteria > other Gammaproteobacteria > Oceanimonas)
Projected from a reference pathway through KEGG orthologs, so not all of it need apply to this organism.

Reaction sequence 1
(1) L-Glutamate => gamma-L-Glutamyl-L-cysteine. ATP + L-Glutamate + L-Cysteine <=> ADP + Orthophosphate + gamma-L-Glutamyl-L-cysteine (R00894, EC 6.3.2.2). Catalysed by glutamate---cysteine ligase: GU3_04885.
(2) gamma-L-Glutamyl-L-cysteine => Glutathione. ATP + gamma-L-Glutamyl-L-cysteine + Glycine <=> ADP + Orthophosphate + Glutathione (R00497, EC 6.3.2.3). Catalysed by glutathione synthase: GU3_08320.

Further reactions
* 5-Oxoproline => L-Glutamate. ATP + 5-Oxoproline + 2 H2O <=> ADP + Orthophosphate + L-Glutamate (R00251, EC 3.5.2.9). Catalysed by 5-oxoprolinase (ATP-hydrolysing) subunit A: GU3_01620; 5-oxoprolinase (ATP-hydrolysing) subunit C: GU3_01630.
* NADPH + Glutathione disulfide => NADP+ + Glutathione. 2 Glutathione + NADP+ <=> Glutathione disulfide + NADPH + H+ (R00115, EC 1.8.1.7). Catalysed by glutathione reductase (NADPH): GU3_02910.
* Glutathione => Glutathione disulfide. Hydrogen peroxide + 2 Glutathione <=> Glutathione disulfide + 2 H2O (R00274, EC 1.11.1.9). Catalysed by glutathione peroxidase: GU3_01610.
* Glutathione => Cys-Gly + L-Glutamate. Glutathione + H2O <=> Cys-Gly + L-Glutamate (R00494, EC 3.4.19.13). Catalysed by gamma-glutamyltranspeptidase / glutathione hydrolase: GU3_02785, GU3_11100.
* Cys-Gly => Glycine + L-Cysteine. Cys-Gly + H2O <=> L-Cysteine + Glycine (R00899, EC 3.4.11.1, 3.4.11.2, 3.4.11.23, 3.4.13.-). Catalysed by leucyl aminopeptidase: GU3_04460; aminopeptidase N: pepN (GU3_10395); dipeptidase D: GU3_06015; PepB aminopeptidase: GU3_06570.
* Glutathione + L-Amino acid => (5-L-Glutamyl)-L-amino acid + Cys-Gly. Glutathione + L-Amino acid <=> Cys-Gly + (5-L-Glutamyl)-L-amino acid (R01262, EC 2.3.2.2). Catalysed by gamma-glutamyltranspeptidase / glutathione hydrolase: GU3_02785, GU3_11100.
* RX + Glutathione => R-S-Glutathione. RX + Glutathione <=> Halide + R-S-Glutathione (R03522, EC 2.5.1.18). Catalysed by glutathione S-transferase: GU3_00655, GU3_00680, GU3_12200.
* R-S-Glutathione => R-S-Cysteinylglycine + L-Glutamate. R-S-Glutathione + H2O <=> R-S-Cysteinylglycine + L-Glutamate (R03916, EC 2.3.2.2). Catalysed by gamma-glutamyltranspeptidase / glutathione hydrolase: GU3_02785, GU3_11100.
* R-S-Cysteinylglycine => S-Substituted L-cysteine + Glycine. R-S-Cysteinylglycine + H2O <=> S-Substituted L-cysteine + Glycine (R04951, EC 3.4.11.1, 3.4.11.2, 3.4.11.23, 3.4.13.-). Catalysed by leucyl aminopeptidase: GU3_04460; aminopeptidase N: pepN; dipeptidase D: GU3_06015; PepB aminopeptidase: GU3_06570.
* Glutathione <=> Cys-Gly + 5-Oxoproline (R11861, EC 4.3.2.7). Catalysed by glutathione-specific gamma-glutamylcyclotransferase: GU3_01335.
* Glutathione => Glutathione disulfide. 2 Glutathione + ROOH <=> Glutathione disulfide + H2O + ROH (R12578, EC 1.11.1.27). Catalysed by glutathione-dependent peroxiredoxin: GU3_14980; glutaredoxin/glutathione-dependent peroxiredoxin: GU3_08335.
* NADP+ => NADPH. Isocitrate + NADP+ <=> 2-Oxoglutarate + CO2 + NADPH + H+ (R00267, EC 1.1.1.42). Catalysed by isocitrate dehydrogenase: GU3_00335.

This pathway is Glutathione metabolism - Oceanimonas sp. GK1.
KEGG pathway oce00480
Class: Metabolism > Metabolism of other amino acids

Modules complete in this genome
* Glutathione biosynthesis, glutamate => glutathione (M00118)
